L-histidine biosynthesis in Qipengyuania nanhaisediminis

Class: Amino-acid biosynthesis. Proteins placed by automatic annotation (unreviewed entries).

Sub-pathway: L-histidine from 5-phospho-alpha-D-ribose 1-diphosphate
Step 1 of 9: ATP phosphoribosyltransferase (EC 2.4.2.17). Genes: hisG (SAMN04488060_2500, A0A1I5PL37)
  1-(5-phospho-beta-D-ribosyl)-ATP + diphosphate = 5-phospho-alpha-D-ribose 1-diphosphate + ATP [RHEA:18473]
Step 2 of 9: phosphoribosyl-ATP diphosphatase (EC 3.6.1.31). Genes: hisE (SAMN04488060_0921, A0A1I5LCL0)
  1-(5-phospho-beta-D-ribosyl)-ATP + H2O = 1-(5-phospho-beta-D-ribosyl)-5'-AMP + diphosphate + H(+) [RHEA:22828]
Step 3 of 9: phosphoribosyl-AMP cyclohydrolase (EC 3.5.4.19); phosphoribosyl-ATP diphosphatase (EC 3.6.1.31). Genes: hisI (SAMN04488060_2758, A0A1I5Q4U9)
  1-(5-phospho-beta-D-ribosyl)-5'-AMP + H2O = 1-(5-phospho-beta-D-ribosyl)-5-[(5-phospho-beta-D-ribosylamino)methylideneamino]imidazole-4-carboxamide [RHEA:20049]
  1-(5-phospho-beta-D-ribosyl)-ATP + H2O = 1-(5-phospho-beta-D-ribosyl)-5'-AMP + diphosphate + H(+) [RHEA:22828]
Step 4 of 9: 1-(5-phosphoribosyl)-5-[(5-phosphoribosylamino)methylideneamino]imidazole-4-carboxamide isomerase (EC 5.3.1.16). Genes: hisA (SAMN04488060_0918, A0A1I5LE40)
  1-(5-phospho-beta-D-ribosyl)-5-[(5-phospho-beta-D-ribosylamino)methylideneamino]imidazole-4-carboxamide = 5-[(5-phospho-1-deoxy-D-ribulos-1-ylimino)methylamino]-1-(5-phospho-beta-D-ribosyl)imidazole-4-carboxamide [RHEA:15469]
Step 5 of 9: imidazole glycerol-phosphate synthase (EC 4.3.2.10). Genes: hisF (SAMN04488060_0920, A0A1I5LE69)
  5-[(5-phospho-1-deoxy-D-ribulos-1-ylimino)methylamino]-1-(5-phospho-beta-D-ribosyl)imidazole-4-carboxamide + L-glutamine = D-erythro-1-(imidazol-4-yl)glycerol 3-phosphate + 5-amino-1-(5-phospho-beta-D-ribosyl)imidazole-4-carboxamide + L-glutamate + H(+) [RHEA:24793]
Step 5 of 9: imidazole glycerol-phosphate synthase (EC 4.3.2.10); glutaminase (EC 3.5.1.2). Genes: hisH (SAMN04488060_0917, A0A1I5LDN3)
  5-[(5-phospho-1-deoxy-D-ribulos-1-ylimino)methylamino]-1-(5-phospho-beta-D-ribosyl)imidazole-4-carboxamide + L-glutamine = D-erythro-1-(imidazol-4-yl)glycerol 3-phosphate + 5-amino-1-(5-phospho-beta-D-ribosyl)imidazole-4-carboxamide + L-glutamate + H(+) [RHEA:24793]
  L-glutamine + H2O = L-glutamate + NH4(+) [RHEA:15889]
Step 6 of 9: imidazoleglycerol-phosphate dehydratase (EC 4.2.1.19). Genes: hisB (SAMN04488060_0916, A0A1I5LCD9)
  D-erythro-1-(imidazol-4-yl)glycerol 3-phosphate = 3-(imidazol-4-yl)-2-oxopropyl phosphate + H2O [RHEA:11040]
Step 7 of 9: histidinol-phosphate transaminase (EC 2.6.1.9). Genes: hisC (SAMN04488060_0377, A0A1I5KME2)
  L-histidinol phosphate + 2-oxoglutarate = 3-(imidazol-4-yl)-2-oxopropyl phosphate + L-glutamate [RHEA:23744]
Step 9 of 9: histidinol dehydrogenase (EC 1.1.1.23). Genes: hisD (SAMN04488060_2499, A0A1I5PLA3)
  L-histidinol + 2 NAD(+) + H2O = L-histidine + 2 NADH + 3 H(+) [RHEA:20641]
